Organism: Canis lupus dingo. Proteins placed by automatic annotation (unreviewed entries).

Member: Delta(14)-sterol reductase (EC 1.3.1.70). Genes: TM7SF2 (A0A8C0KMP6)
  4,4-dimethyl-5alpha-cholesta-8,24-dien-3beta-ol + NADP(+) = 4,4-dimethyl-5alpha-cholesta-8,14,24-trien-3beta-ol + NADPH + H(+) [RHEA:18561]
  4,4-dimethyl-8,14-cholestadien-3beta-ol + NADPH + H(+) = 4,4-dimethyl-5alpha-cholest-8-en-3beta-ol + NADP(+) [RHEA:46812]
  5alpha-cholest-8,14-dien-3beta-ol + NADPH + H(+) = 5alpha-cholest-8-en-3beta-ol + NADP(+) [RHEA:46456]
Member: Delta(14)-sterol reductase (EC 1.3.1.70); 7-dehydrocholesterol reductase (EC 1.3.1.21); cholesterol-5,6-oxide hydrolase (EC 3.3.2.11). Genes: DHCR7 (A0A8C0KZH2)
  4,4-dimethyl-5alpha-cholesta-8,24-dien-3beta-ol + NADP(+) = 4,4-dimethyl-5alpha-cholesta-8,14,24-trien-3beta-ol + NADPH + H(+) [RHEA:18561]
  4,4-dimethyl-8,14-cholestadien-3beta-ol + NADPH + H(+) = 4,4-dimethyl-5alpha-cholest-8-en-3beta-ol + NADP(+) [RHEA:46812]
  5alpha-cholest-8,14-dien-3beta-ol + NADPH + H(+) = 5alpha-cholest-8-en-3beta-ol + NADP(+) [RHEA:46456]
  cholesterol + NADP(+) = 7-dehydrocholesterol + NADPH + H(+) [RHEA:23984]
  7-dehydrodesmosterol + NADPH + H(+) = desmosterol + NADP(+) [RHEA:46740]
  5,6beta-epoxy-5beta-cholestan-3beta-ol + H2O = 5alpha-cholestane-3beta,5,6beta-triol [RHEA:15113]
  5,6alpha-epoxy-5alpha-cholestan-3beta-ol + H2O = 5alpha-cholestane-3beta,5,6beta-triol [RHEA:11964]
Member: diphosphomevalonate decarboxylase (EC 4.1.1.33). Genes: MVD (A0A8C0QV94)
  (R)-5-diphosphomevalonate + ATP = isopentenyl diphosphate + ADP + CO2 + phosphate [RHEA:23732]
Member: 7-dehydrocholesterol reductase (EC 1.3.1.21); cholesterol-5,6-oxide hydrolase (EC 3.3.2.11). Genes: DHCR7 (A0A8C0KSQ7)
  cholesterol + NADP(+) = 7-dehydrocholesterol + NADPH + H(+) [RHEA:23984]
  7-dehydrodesmosterol + NADPH + H(+) = desmosterol + NADP(+) [RHEA:46740]
  5,6alpha-epoxy-5alpha-cholestan-3beta-ol + H2O = 5alpha-cholestane-3beta,5,6beta-triol [RHEA:11964]
  5,6beta-epoxy-5beta-cholestan-3beta-ol + H2O = 5alpha-cholestane-3beta,5,6beta-triol [RHEA:15113]
Member: Delta(14)-sterol reductase (EC 1.3.1.70). Genes: TM7SF2 (A0A8C0KQX3)
  5alpha-cholest-8,14-dien-3beta-ol + NADPH + H(+) = 5alpha-cholest-8-en-3beta-ol + NADP(+) [RHEA:46456]
  4,4-dimethyl-8,14-cholestadien-3beta-ol + NADPH + H(+) = 4,4-dimethyl-5alpha-cholest-8-en-3beta-ol + NADP(+) [RHEA:46812]
  4,4-dimethyl-5alpha-cholesta-8,24-dien-3beta-ol + NADP(+) = 4,4-dimethyl-5alpha-cholesta-8,14,24-trien-3beta-ol + NADPH + H(+) [RHEA:18561]
Member: 7-dehydrocholesterol reductase (EC 1.3.1.21); Delta(14)-sterol reductase (EC 1.3.1.70). Genes: DHCR7 (A0A8C0KWS6)
  5alpha-cholest-8,14-dien-3beta-ol + NADPH + H(+) = 5alpha-cholest-8-en-3beta-ol + NADP(+) [RHEA:46456]
  4,4-dimethyl-8,14-cholestadien-3beta-ol + NADPH + H(+) = 4,4-dimethyl-5alpha-cholest-8-en-3beta-ol + NADP(+) [RHEA:46812]
  cholesterol + NADP(+) = 7-dehydrocholesterol + NADPH + H(+) [RHEA:23984]
  4,4-dimethyl-5alpha-cholesta-8,24-dien-3beta-ol + NADP(+) = 4,4-dimethyl-5alpha-cholesta-8,14,24-trien-3beta-ol + NADPH + H(+) [RHEA:18561]
  7-dehydrodesmosterol + NADPH + H(+) = desmosterol + NADP(+) [RHEA:46740]
Member: Delta(14)-sterol reductase (EC 1.3.1.70). Genes: LBR (A0A8C0QUF8)
  4,4-dimethyl-8,14-cholestadien-3beta-ol + NADPH + H(+) = 4,4-dimethyl-5alpha-cholest-8-en-3beta-ol + NADP(+) [RHEA:46812]
  4,4-dimethyl-5alpha-cholesta-8,24-dien-3beta-ol + NADP(+) = 4,4-dimethyl-5alpha-cholesta-8,14,24-trien-3beta-ol + NADPH + H(+) [RHEA:18561]
  5alpha-cholest-8,14-dien-3beta-ol + NADPH + H(+) = 5alpha-cholest-8-en-3beta-ol + NADP(+) [RHEA:46456]

Pathway: cholesterol biosynthesis (steroid biosynthesis) in Canis lupus dingo.
